# Phytohormone action > auxin > perception and signal transduction > transcriptional repressor (IAA/AUX)

Organism: Helianthus annuus
Source: MapMan bin assignment (PLAZA 5.0)

Genes assigned to this bin (41):
HanXRQChr01g0001781, HanXRQChr01g0006851, HanXRQChr01g0023031, HanXRQChr02g0032671, HanXRQChr03g0061401, HanXRQChr03g0092491, HanXRQChr04g0096451, HanXRQChr04g0107611, HanXRQChr04g0111181, HanXRQChr06g0172571, HanXRQChr06g0179221, HanXRQChr06g0180481, HanXRQChr07g0191361, HanXRQChr09g0239391, HanXRQChr09g0243951, HanXRQChr09g0247081, HanXRQChr09g0262971, HanXRQChr09g0275391, HanXRQChr09g0275401, HanXRQChr09g0275661, HanXRQChr09g0276001, HanXRQChr10g0280191, HanXRQChr10g0281471, HanXRQChr10g0296781, HanXRQChr10g0308641,
HanXRQChr10g0314921, HanXRQChr11g0324031, HanXRQChr11g0342441, HanXRQChr12g0360841, HanXRQChr12g0375491, HanXRQChr12g0381161, HanXRQChr13g0424571, HanXRQChr14g0455951, HanXRQChr14g0455971, HanXRQChr15g0467031, HanXRQChr15g0467041, HanXRQChr15g0468201, HanXRQChr15g0468661, HanXRQChr15g0477411, HanXRQChr16g0500721, HanXRQChr16g0501151

Identifier: 11.2.2.2
Parent bin: Phytohormone action > auxin > perception and signal transduction
